# Cytoskeleton organisation > microtubular network > microtubule dynamics > microtubule growth pause state regulator (SPR2)

Organism: Populus trichocarpa
Source: MapMan bin assignment (PLAZA 5.0)

Genes assigned to this bin (2):
- LOC18095941 (microtubule-associated protein TORTIFOLIA1)
- LOC7454426 (microtubule-associated protein TORTIFOLIA1)

Identifier: 20.1.5.3
Parent bin: Cytoskeleton organisation > microtubular network > microtubule dynamics
